L-alanine degradation via transaminase pathway in Chlamydomonas incerta

Class: Amino-acid degradation. Proteins placed by automatic annotation (unreviewed entries).

Sub-pathway: pyruvate from L-alanine
Step 1 of 1: glycine transaminase (EC 2.6.1.4); alanine--glyoxylate transaminase (EC 2.6.1.44). Genes: HXX76_009266 (A0A835VXQ0)
  glycine + 2-oxoglutarate = glyoxylate + L-glutamate [RHEA:14089]
  glyoxylate + L-alanine = glycine + pyruvate [RHEA:24248]

Not placed at a step:
Other members. Genes: HXX76_010250 (A0A835VYY6)
